Tetrahydrofolate biosynthesis in Marininema mesophilum

Class: Cofactor biosynthesis. Proteins placed by automatic annotation (unreviewed entries).

Sub-pathway: 2-amino-4-hydroxy-6-hydroxymethyl-7,8-dihydropteridine diphosphate from 7,8-dihydroneopterin triphosphate
Step 3 of 4: dihydroneopterin aldolase (EC 4.1.2.25). Genes: SAMN05444487_10763 (A0A1H2X300)
  7,8-dihydroneopterin = 6-hydroxymethyl-7,8-dihydropterin + glycolaldehyde [RHEA:10540]
Step 4 of 4: 2-amino-4-hydroxy-6-hydroxymethyldihydropteridine diphosphokinase (EC 2.7.6.3). Genes: SAMN05444487_10764 (A0A1H2X3W6)
  6-hydroxymethyl-7,8-dihydropterin + ATP = (7,8-dihydropterin-6-yl)methyl diphosphate + AMP + H(+) [RHEA:11412]

Sub-pathway: 7,8-dihydrofolate from 2-amino-4-hydroxy-6-hydroxymethyl-7,8-dihydropteridine diphosphate and 4-aminobenzoate
Step 1 of 2: dihydropteroate synthase (EC 2.5.1.15). Genes: SAMN05444487_10762 (A0A1H2X2S6)
  (7,8-dihydropterin-6-yl)methyl diphosphate + 4-aminobenzoate = 7,8-dihydropteroate + diphosphate [RHEA:19949]
